Cell cycle organisation > mitosis and meiosis > chromosome segregation > centromere assembly and maintenance > histone H3 variant (CENH3)
Brachypodium distachyon, MapMan bin assignment (PLAZA 5.0)

Identifier: 13.3.2.2.3
Parent bin: Cell cycle organisation > mitosis and meiosis > chromosome segregation > centromere assembly and maintenance

Genes assigned to this bin (1):
- Bradi2g21812
